MapMan bin: Lipid metabolism > lipid trafficking > endoplasmic reticulum-plastid lipid transfer > TGD lipid importer complex > permease component TGD1
Species: Vaccinium macrocarpon
Database: MapMan bin assignment (PLAZA 5.0)
Identifier: 5.8.2.2.1
Parent bin: Lipid metabolism > lipid trafficking > endoplasmic reticulum-plastid lipid transfer > TGD lipid importer complex

Genes assigned to this bin (1):
- vmacro15598
